Valine, leucine, and isoleucine metabolism in Bacillus salsus IBRC M10078
Subsystem of EMBL GEMs Bacillus salsus IBRC M10078, a genome-scale metabolic model of Bacillus salsus IBRC M10078. It holds 19 reactions and 16 genes.
The model file names no subsystems; reactions are grouped by the subsystem or pathway that their identifiers have in BiGG, VMH, KEGG or MetaCyc, so a group may be only a fragment of its pathway.

- H2O + (S)-3-Hydroxyisobutyryl-CoA -> CoA + H+ + 3-Hydroxy-2-methylpropanoate in the cytosol. 3-hydroxyisobutyryl-CoA hydrolase (EC 3.1.2.4), no gene assigned.
- H+ + 2 Pyruvate -> (S)-2-Acetolactate + CO2 in the cytosol. Acetolactate synthase (EC 2.2.1.6), encoded by WP_090849018.1 and WP_090850008.1.
- (R)-2,3-Dihydroxy-3-methylbutanoate + NADP+ <-> (S)-2-Acetolactate + H+ + NADPH in the cytosol. Ketol-acid reductoisomerase (2,3-dihydroxy-3-methylbutanoate) (EC 1.1.1.86), encoded by WP_090849016.1.
- O2 + 2 Isobutyryl-CoA -> 2 H2O + 2 2-Methylprop-2-enoyl-CoA in the cytosol. Acyl CoA dehydrogenase  isobutyryl CoA (EC 1.3.99.2), encoded by WP_090854524.1 or WP_090858245.1.
- (R)-2,3-Dihydroxy-3-methylbutanoate -> 3-Methyl-2-oxobutanoate + H2O in the cytosol. Dihydroxy-acid dehydratase (2,3-dihydroxy-3-methylbutanoate) (EC 4.2.1.9), encoded by WP_090849903.1 or WP_090859950.1.
- 3-Methyl-2-oxobutanoate + Acetyl-CoA + H2O -> 3-Carboxy-3-hydroxy-4-methylpentanoate + CoA + H+ in the cytosol. 2-isopropylmalate synthase (EC 2.3.3.13), encoded by WP_090849014.1.
- 2-Isopropylmaleate + H2O <-> 3-Carboxy-3-hydroxy-4-methylpentanoate in the cytosol. 2-isopropylmalate hydratase (EC 4.2.1.33), encoded by WP_090849008.1 and WP_090849010.1.
- H2O + NAD+ + L-Valine <-> 3-Methyl-2-oxobutanoate + H+ + NADH + Ammonium in the cytosol. Valine dehydrogenase (EC 1.4.1.23, 1.4.1.9), encoded by WP_090857749.1.
- 2-Oxoglutarate + L-Valine <-> 3-Methyl-2-oxobutanoate + L-Glutamate in the cytosol. Valine transaminase (EC 2.6.1.6), encoded by WP_090849020.1 or WP_090852381.1.
- 2-Oxoglutarate + L-Isoleucine <-> (S)-3-Methyl-2-oxopentanoate + L-Glutamate in the cytosol. Isoleucine transaminase (EC 2.6.1.42), encoded by WP_090849020.1 or WP_090852381.1.
- 2-Oxoglutarate + L-Leucine <-> 4-Methyl-2-oxopentanoate + L-Glutamate in the cytosol. Leucine transaminase (EC 2.6.1.67), encoded by WP_090849020.1 or WP_090852381.1.
- H2O + L-Leucine + NAD+ <-> 4-Methyl-2-oxopentanoate + H+ + NADH + Ammonium in the cytosol. L leucine dehydrogenase (EC 1.4.1.9), encoded by WP_090857749.1.
- 3-Carboxy-2-hydroxy-4-methylpentanoate + NAD+ -> 3-Carboxy-4-methyl-2-oxopentanoate + H+ + NADH in the cytosol. 3-isopropylmalate dehydrogenase (EC 1.1.1.85), encoded by WP_090849012.1.
- 3-Carboxy-4-methyl-2-oxopentanoate + H+ -> 4-Methyl-2-oxopentanoate + CO2 in the cytosol. 2-Oxo-4-methyl-3-carboxypentanoate decarboxylation (EC 1.1.1.85), spontaneous (no gene).
- 3-Carboxy-2-hydroxy-4-methylpentanoate <-> 2-Isopropylmaleate + H2O in the cytosol. 3-isopropylmalate dehydratase (EC 4.2.1.33), encoded by WP_090849008.1 and WP_090849010.1.
- L-Threonine -> 2-Oxobutanoate + Ammonium in the cytosol. L-threonine deaminase (EC 4.3.1.19), encoded by WP_090852610.1 or WP_090857916.1.
- 2-Oxobutanoate + H+ + Pyruvate -> (S)-2-Aceto-2-hydroxybutanoate + CO2 in the cytosol. 2-aceto-2-hydroxybutanoate synthase (EC 2.2.1.6), encoded by WP_090849018.1 and WP_090850008.1.
- (S)-2-Aceto-2-hydroxybutanoate + H+ + NADPH <-> (R)-2,3-Dihydroxy-3-methylpentanoate + NADP+ in the cytosol. Ketol-acid reductoisomerase (2-Acetolactate) (EC 1.1.1.86), encoded by WP_090849016.1.
- (R)-2,3-Dihydroxy-3-methylpentanoate -> (S)-3-Methyl-2-oxopentanoate + H2O in the cytosol. Dihydroxy-acid dehydratase (2,3-dihydroxy-3-methylpentanoate) (EC 4.2.1.9), encoded by WP_090849903.1 or WP_090859950.1.

Genes: WP_090849018.1, WP_090850008.1, WP_090854524.1, WP_090858245.1, WP_090849903.1, WP_090859950.1, WP_090849020.1, WP_090852381.1, WP_090849012.1, WP_090849008.1, WP_090849010.1, WP_090849014.1, WP_090849016.1, WP_090857749.1, WP_090852610.1, WP_090857916.1